Carbohydrate-active enzymes of one genome, by CAZy family (locus or protein name [GenBank protein]).
Glycoside Hydrolases (GH) in 19 proteins; GlycosylTransferases (GT) in 26 proteins; Carbohydrate Esterases (CE) in 6 proteins; Carbohydrate-Binding Modules (CBM) in 4 proteins

GH3
  HUF05_10710 [QOE25028.1]
GH13
  HUF05_00965 [QOE23273.1]
  HUF05_00840 [QOE23252.1]
  HUF05_05170 [QOE24030.1]
GH15
  HUF05_00090 [QOE23119.1]
GH18
  HUF05_10480 [QOE24986.1]
GH25
  HUF05_00970 [QOE23274.1]
GH32
  HUF05_04805 [QOE23962.1]
GH33
  HUF05_02820 [QOE23605.1]
GH76
  HUF05_10335 [QOE24958.1]
GH77
  HUF05_08665 (MalQ) [QOE24655.1]
GH183
  HUF05_01730 [QOE23405.1]
GHnc
  HUF05_04255 [QOE23860.1]
  HUF05_04420 [QOE23891.1]
  HUF05_03835 [QOE23786.1]
  HUF05_03930 [QOE23804.1]
GT2
  HUF05_03415 [QOE23715.1]
  HUF05_06065 [QOE24184.1]
  HUF05_10840 [QOE25050.1]
  HUF05_01265 [QOE23329.1]
GT4
  HUF05_08095 [QOE24553.1]
  HUF05_04815 (GlgA) [QOE23964.1]
  HUF05_06865 [QOE24331.1]
  HUF05_02360 [QOE23523.1]
  HUF05_02155 (MshA) [QOE23484.1]
GT20
  HUF05_09765 [QOE24853.1]
GT28
  HUF05_07980 (MurG) [QOE24531.1]
GT35
  HUF05_07750 [QOE24488.1]
GT39
  HUF05_04225 [QOE23854.1]
GT51
  HUF05_00120 [QOE23124.1]
  HUF05_01760 [QOE23410.1]
GT53
  HUF05_01220 [QOE23321.1]
GT81
  HUF05_04785 [QOE23958.1]
GT85
  HUF05_01225 [QOE23322.1]
GT87
  HUF05_10815 [QOE25045.1]
  HUF05_11030 [QOE25083.1]
  HUF05_10105 [QOE24918.1]
GT89
  HUF05_10825 [QOE25047.1]
GT119
  HUF05_07985 [QOE24532.1]
  HUF05_00755 [QOE23239.1]
GTnc
  HUF05_06955 [QOE24341.1]
  HUF05_01585 [QOE25160.1]
CE1
  HUF05_10820 [QOE25046.1]
  HUF05_10810 [QOE25044.1]
CE4
  HUF05_09240 [QOE24759.1]
CE9
  HUF05_00245 [QOE23148.1]
CE14
  HUF05_04480 (McA) [QOE23902.1]
  HUF05_04720 (MshB) [QOE23946.1]
CBM42
  HUF05_01635 [QOE23388.1]
CBM48+GH13
  HUF05_05165 (GlgB) [QOE24029.1]
  HUF05_07850 (GlgX) [QOE24506.1]
  HUF05_04375 (PulA) [QOE23883.1]

This is Corynebacterium ulcerans LIV-14050.